# alpha-Linolenic acid metabolism - Argopecten irradians (bay scallop)
KEGG pathway airr00592
Organism: Argopecten irradians (bay scallop) (Eukaryotes > Animals > other Protostomes > Mollusks)
The steps and any description are KEGG's general ones. This genome's genes are matched to them by orthology.
Class: Metabolism > Lipid metabolism

Reactions
- OPC8-CoA => trans-2-Enoyl-OPC8-CoA. OPC8-CoA + FAD <=> trans-2-Enoyl-OPC8-CoA + FADH2 (R07888, EC 1.3.3.6). Catalysed by acyl-CoA oxidase: 138304629, 138308468, 138308670, 138308802, 138309439, 138309815, 138309823, 138309862, 138330541.
- 3-Oxo-OPC8-CoA => OPC6-CoA. OPC6-CoA + Acetyl-CoA <=> CoA + 3-Oxo-OPC8-CoA (R07891, EC 2.3.1.16). Catalysed by acetyl-CoA acyltransferase 1: 138314156.
- OPC6-CoA => trans-2-Enoyl-OPC6-CoA. OPC6-CoA + FAD <=> trans-2-Enoyl-OPC6-CoA + FADH2 (R07892, EC 1.3.3.6). Catalysed by acyl-CoA oxidase: 138304629, 138308468, 138308670, 138308802, 138309439, 138309815, 138309823, 138309862, 138330541.
- 3-Oxo-OPC6-CoA => OPC4-CoA. OPC4-CoA + Acetyl-CoA <=> CoA + 3-Oxo-OPC6-CoA (R07895, EC 2.3.1.16). Catalysed by acetyl-CoA acyltransferase 1: 138314156.
- OPC4-CoA => trans-2-Enoyl-OPC4-CoA. OPC4-CoA + FAD <=> trans-2-Enoyl-OPC4-CoA + FADH2 (R07896, EC 1.3.3.6). Catalysed by acyl-CoA oxidase: 138304629, 138308468, 138308670, 138308802, 138309439, 138309815, 138309823, 138309862, 138330541.
- 3-Oxo-OPC4-CoA => (+)-7-Isojasmonic acid CoA. (+)-7-Isojasmonic acid CoA + Acetyl-CoA <=> CoA + 3-Oxo-OPC4-CoA (R07899, EC 2.3.1.16). Catalysed by acetyl-CoA acyltransferase 1: 138314156.
- (9Z,12Z,15Z)-Octadecatrienoic acid => Stearidonic acid. (9Z,12Z,15Z)-Octadecatrienoic acid + Reduced acceptor + Oxygen <=> Stearidonic acid + Acceptor + 2 H2O (R07861, EC 1.14.19.-). Catalysed by acyl-CoA 6-desaturase (Delta-6 desaturase): 138310270, 138310774, 138312538.
- Phosphatidylcholine => (9Z,12Z,15Z)-Octadecatrienoic acid. Phosphatidylcholine + H2O <=> 1-Acyl-sn-glycero-3-phosphocholine + (9Z,12Z,15Z)-Octadecatrienoic acid (R07859, EC 3.1.1.4). Catalysed by secretory phospholipase A2: 138307294, 138307463, 138307847, 138313840, 138315352, 138322789, 138322851, 138331889; cytosolic phospholipase A2: 138308053, 138308255, 138321432; calcium-independent phospholipase A2: 138324283; HRAS-like suppressor 3: 138320677, 138321328, 138321384, 138321887, 138321888, 138321890, 138322237, 138333795.
- Phosphatidylcholine => (9Z,12Z,15Z)-Octadecatrienoic acid. Phosphatidylcholine + H2O <=> 2-Acyl-sn-glycero-3-phosphocholine + (9Z,12Z,15Z)-Octadecatrienoic acid (R07860, EC 3.1.1.32). Catalysed by HRAS-like suppressor 3: 138320677, 138321328, 138321384, 138321887, 138321888, 138321890, 138322237, 138333795.
